EMBL GEMs Bacillus drentensis FJAT 10044: Lysine biosynthesis
Organism: Bacillus drentensis FJAT 10044
3 reactions and 2 genes.
The model file names no subsystems; reactions are grouped by the subsystem or pathway that their identifiers have in BiGG, VMH, KEGG or MetaCyc, so a group may be only a fragment of its pathway.

1. L-2,3,4,5-tetrahydrodipicolinate N2-acetyltransferase (THPAT), EC 2.3.1.89
   Acetyl-CoA + H2O + 2,3,4,5-Tetrahydrodipicolinate -> CoA + N-Acetyl-L-2-amino-6-oxopimelate  (cytosol)
   Genes: A6753_RS23770 [WP_066258785_1]

2. E N-acetyl-L,L-diaminopimelate aminotransferase (ADAPAT), EC 2.6.1.-
   L-Glutamate + N-Acetyl-L-2-amino-6-oxopimelate <-> 2-Oxoglutarate + N6-Acetyl-LL-2,6-diaminoheptanedioate  (cytosol)
   Genes: A6753_RS07145 [WP_066251536_1]

3. N-acetyl-L,L-diaminopimelate deacetylase (DAPDA), EC 3.5.1.47
   H2O + N6-Acetyl-LL-2,6-diaminoheptanedioate <-> LL-2,6-Diaminoheptanedioate + Acetate  (cytosol)

Genes: A6753_RS07145, A6753_RS23770